# Cell cycle organisation > organellar DNA replication

Organism: Oryza sativa ssp. indica
Source: MapMan bin assignment (PLAZA 5.0)

Cell cycle organisation > organellar DNA replication > DNA polymerase (POP) (3):
OsR498G0815301800.01, OsR498G0409347700.01, OsR498G0815302200.01

Cell cycle organisation > organellar DNA replication > DNA primase and helicase (TWINKLE) (1):
- OsR498G0613155900.01

Cell cycle organisation > organellar DNA replication > DNA gyrase complex (2):
- OsR498G0100627500.01
- OsR498G0307258800.01

Cell cycle organisation > organellar DNA replication > type-Ia DNA topoisomerase (2):
- OsR498G0203789900.01
- OsR498G0612134800.01

Cell cycle organisation > organellar DNA replication > single-stranded DNA (ssDNA) maintenance (5):
- OsR498G0101632000.01
- OsR498G0102699200.01
- OsR498G0306551000.01
- OsR498G0306612000.01
- OsR498G0511160200.01

Cell cycle organisation > organellar DNA replication > RNA primer removal (2):
- OsR498G0102432600.01
- OsR498G0305493300.01

Cell cycle organisation > organellar DNA replication > DNA recombination (3):
OsR498G0917790700.01, OsR498G0203005200.01, OsR498G0611619500.01

Cell cycle organisation > organellar DNA replication > genome stability maintenance (8):
- OsR498G0306637300.01
- OsR498G0611636900.01
- OsR498G0204636900.01
- OsR498G0408862600.01
- OsR498G0102527000.01
- OsR498G0409456500.01
- OsR498G1119883000.01
- OsR498G0102686200.01

Identifier: 13.5
Parent bin: Cell cycle organisation
Child terms with annotated genes: Cell cycle organisation > organellar DNA replication > DNA polymerase (POP) (3); Cell cycle organisation > organellar DNA replication > DNA primase and helicase (TWINKLE) (1); Cell cycle organisation > organellar DNA replication > DNA gyrase complex (2); Cell cycle organisation > organellar DNA replication > type-Ia DNA topoisomerase (2); Cell cycle organisation > organellar DNA replication > single-stranded DNA (ssDNA) maintenance (5); Cell cycle organisation > organellar DNA replication > RNA primer removal (2); Cell cycle organisation > organellar DNA replication > DNA recombination (3); Cell cycle organisation > organellar DNA replication > genome stability maintenance (8)
